Organism: Oryza sativa Japonica Group
Source: MapMan bin assignment (MapMan store resource 541)

Genes assigned to this bin (1):
- LOC4339764 (protein PLASTID TRANSCRIPTIONALLY ACTIVE 14)

MapMan bin: RNA biosynthesis > organelle machinery > RNA polymerase activities > plastid-encoded RNA polymerase (PEP) complex > essential co-factor components > lysine N-methyltransferase component PAP7/TAC14
Identifier: 15.6.1.2.2.7
Parent bin: RNA biosynthesis > organelle machinery > RNA polymerase activities > plastid-encoded RNA polymerase (PEP) complex > essential co-factor components
